A0A0G2JZE6
Organism: Rattus norvegicus (translated from human by orthology)
Identifier: A0A0G2JZE6

Regulation collected from pathway and interaction resources:
- Src (Proto-oncogene tyrosine-protein kinase Src) activates (majority of sources) or inhibits A0A0G2JZE6 [Adhesome, CA1, HPRD, Lit-BM-17, MPPI, PhosphoPoint, PhosphoSite, REACH, RLIMS-P, SIGNOR, SPIKE, Sparser, Wang, iPTMnet, phosphoELM; PMID 11279199, 12400005, 18596232, 9584165, 16849317, 17574549, 21685945, 22174419, 22523568, 21677780, 21978545, 23652203, 31358728, 16189514]
- Abl1 activates A0A0G2JZE6 [PhosphoSite, REACH, SIGNOR, SPIKE, Sparser, iPTMnet; PMID 19423701, 21124943, 21978545, 26824030, 27170279, 20841568]
- Prkca acts on A0A0G2JZE6 [Adhesome, CA1, HPRD, PhosphoPoint, Wang; PMID 11956211, 12435334, 1831196, 7831317, 8302854]
- Prkcb (Protein kinase C beta type) acts on A0A0G2JZE6 [HINT, HPRD, PhosphoPoint, SPIKE; PMID 10480917, 23866081, 24681954, 16189514]
- Fyn acts on A0A0G2JZE6 [Adhesome, BioGRID, HPRD, PhosphoPoint, SPIKE, Wang; PMID 11943848, 12524444, 16713569]
- Tyk2 acts on A0A0G2JZE6 [HPRD, InnateDB, PhosphoNetworks, PhosphoPoint, PhosphoSite, SPIKE, iPTMnet, phosphoELM; PMID 12960323, 15240704, 16189514]
- A0A8I6AM23 acts on A0A0G2JZE6 [BioGRID, HPRD, Li2012, PhosphoPoint; PMID 22558273, 12960323]
- Igf1r (Insulin-like growth factor 1 receptor) acts on A0A0G2JZE6 [BioGRID, HINT, HPRD, InnateDB, PhosphoPoint, Wang; PMID 11884618, 16382134]
- Prkaa1 (5'-AMP-activated protein kinase catalytic subunit alpha-1) acts on A0A0G2JZE6 [HINT, PhosphoSite, iPTMnet; PMID 24166503, 26549445]
- Prkce acts on A0A0G2JZE6 [HINT, HPRD, Lit-BM-17, PhosphoPoint, Wang; PMID 11709417, 11956211]
- Agtrap (Type-1 angiotensin II receptor-associated protein) acts on A0A0G2JZE6 [CellTalkDB, HPRD, Lit-BM-17; PMID 11733189]
- Gnas (Guanine nucleotide-binding protein G(s) subunit alpha isoforms XLas) inhibits A0A0G2JZE6 [SIGNOR; PMID 34657150]
- Gnas (Protein ALEX) inhibits A0A0G2JZE6 [SIGNOR; PMID 34657150]
- Gnas (Guanine nucleotide-binding protein G(s) subunit alpha isoforms short) inhibits A0A0G2JZE6 [SIGNOR; PMID 34657150]
- Gnas (Neuroendocrine secretory protein 55) inhibits A0A0G2JZE6 [SIGNOR; PMID 34657150]
- Insr acts on A0A0G2JZE6 [Adhesome, HPRD, InnateDB, PhosphoPoint; PMID 16382134]
- Jun (Transcription factor Jun) activates A0A0G2JZE6 [SIGNOR; PMID 17482134]
- Prkcd acts on A0A0G2JZE6 [HPRD, PhosphoPoint, Wang; PMID 11884618]
- Prkd1 (Serine/threonine-protein kinase D1) acts on A0A0G2JZE6 [HPRD, PhosphoPoint, Wang; PMID 11884618]
- Signalling regulators without a cited paper, each activates A0A0G2JZE6: Hras [Wang]
- Foxo1 (Forkhead box protein O1) induces transcription of A0A0G2JZE6 [TFactS; PMID 20338229]
- Tp53 (Cellular tumor antigen p53) induces transcription of A0A0G2JZE6 [HTRI, HTRIdb, DoRothEA confidence D; PMID 16980608]
- Binding partners, no direction known: A0A0G2JSI8 [HPRD, Lit-BM-17, NetPath, SPIKE, Wang; PMID 12958311, 16713569]; A0A0G2JZE6 [HINT, HPRD, NetPath; PMID 22869111, 24947010, 35271311, 9442085, 10490850, 20080539]; A0A0G2K2H2 [HPRD, SPIKE; PMID 16169070]; A0A8I6AQL1 [Adhesome, HPRD, InnateDB, SPIKE, Wang; PMID 10965141, 9442085, 16189514]; A6HSJ2 [HPRD, Lit-BM-17, NetPath, SPIKE, Wang; PMID 10490850]; A6IUK8 [HPRD, Lit-BM-17, SPIKE; PMID 12761493]; A6IX92 [HPRD, SPIKE; PMID 16169070]; A6JIJ3 [HINT, HuRI, IntAct; PMID 35271311, 32296183]; A6JLE9 [HINT, HPRD, InnateDB, Lit-BM-17, SPIKE; PMID 11046044, 11301323, 16189514]; A6JLF6 [HPRD, SPIKE; PMID 11301323, 16189514]; A6KCT9 [Adhesome, HPRD, Wang; PMID 9765275]; Adrb2 [InnateDB, Lit-BM-17; PMID 23798571, 24561123]; Ccna1 [HPRD, Lit-BM-17, SPIKE; PMID 15159402, 16189514]; Cftr [HINT, SPIKE; PMID 17110338, 26618866, 29924966, 17145710]; Cops5 [Lit-BM-17, SPIKE; PMID 18624398, 21145461]; Ddx19b [HPRD, SPIKE; PMID 16169070]; Dynll1 [IntAct, LMPID, Lit-BM-17; PMID 18420585, 21533121]; Eed [DIP, NetPath; PMID 20080539]; Gnb1 [HPRD, SPIKE; PMID 12359736, 16189514]; Golm1 [HPRD, SPIKE; PMID 16169070]; Grap2 [HPRD, SPIKE; PMID 10820259, 16189514]; Habp4 [HINT, HPRD, Lit-BM-17; PMID 14699138, 16455055]; Helz [HINT, IntAct; PMID 33961781, 35271311]; Il2rb [HPRD, SPIKE; PMID 12960323, 16189514]; Itgb1 [Adhesome, CA1, HPRD, InnateDB, SPIKE, Wang; PMID 12435334, 9442085, 16189514]; Itgb2 [Adhesome, HPRD, InnateDB, Lit-BM-17, SPIKE, Wang; PMID 9442085, 16189514]; Itgb6 [Adhesome, Wang; PMID 10965141]; Itgb8 [Adhesome, Wang; PMID 10965141]; Lrp12 [HPRD, Lit-BM-17, SPIKE; PMID 12809483, 17145710]; Nsmaf [HPRD, Lit-BM-17, NetPath; PMID 12391233]
- Binding partners, no direction known: Pabpc1 [Adhesome, HPRD; PMID 12388589]; Pde4d [Adhesome, HINT, HPRD, Lit-BM-17, SPIKE; PMID 10329691, 11516626, 12193273, 19372219, 16189514]; Plcg1 [Adhesome, HPRD, Wang; PMID 10490850, 8290562]; Ptn [HPRD, SPIKE; PMID 16169070, 16713569]; Rb1 [HPRD, SPIKE; PMID 12761493, 16189514]; St7 [HPRD, SPIKE; PMID 12809483]; Tnfrsf1a [HPRD, InnateDB, NetPath, SPIKE; PMID 12391233, 24323043, 20080539, 16189514]; Tsc22d4 [HPRD, SPIKE; PMID 16189514, 16713569]; Usp10 [HINT, HuRI, IntAct; PMID 35271311, 32296183]; Vhl [IntAct, Lit-BM-17; PMID 20871634]